One subsystem of AGORA2 Streptococcus mutans ERR2221288, a genome-scale metabolic model of Streptococcus mutans ERR2221288, version 2.01: 10 reactions and 11 genes.

- D-Erythrose 4-phosphate + H2O + Phosphoenolpyruvate → 2-Dehydro-3-deoxy-D-arabino-heptonate 7-phosphate + phosphate in the cytosol. 3-deoxy-D-arabino-heptulosonate 7-phosphate synthetase (EC 4.1.2.15), encoded by unknown gene and (ERR2221288.contigs.RAST.CDS.118 or ERR2221288.contigs.RAST.CDS.173) and unknown gene.
- 2-Dehydro-3-deoxy-D-arabino-heptonate 7-phosphate → 3-Dehydroquinate + phosphate in the cytosol. 3-dehydroquinate synthase (EC 4.2.3.4), encoded by ERR2221288.contigs.RAST.CDS.1940.
- 3-Dehydroquinate → 3-Dehydroshikimate + H2O in the cytosol. 3-dehydroquinate dehydratase, irreversible (EC 4.2.1.10), encoded by ERR2221288.contigs.RAST.CDS.1938.
- 3-Dehydroshikimate + H+ + NADPH ⇌ NADP+ + Shikimate in the cytosol. shikimate dehydrogenase (EC 1.1.1.25), encoded by ERR2221288.contigs.RAST.CDS.1939.
- ATP + Shikimate → ADP + H+ + Shikimate 5-phosphate in the cytosol. shikimate kinase (EC 2.7.1.71), encoded by ERR2221288.contigs.RAST.CDS.1946.
- Phosphoenolpyruvate + Shikimate 5-phosphate ⇌ 5-O-(1-Carboxyvinyl)-3-phosphoshikimate + phosphate in the cytosol. 3-phosphoshikimate 1-carboxyvinyltransferase (EC 2.5.1.19), encoded by ERR2221288.contigs.RAST.CDS.1945.
- 5-O-(1-Carboxyvinyl)-3-phosphoshikimate → chorismate + phosphate in the cytosol. chorismate synthase (EC 4.2.3.5), encoded by ERR2221288.contigs.RAST.CDS.1941.
- L-Arogenate + Oxaloacetate ⇌ L-aspartate + Prephenate in the cytosol. L-arogenate:2-oxoglutarate aminotransferase (EC 2.6.1.57), encoded by ERR2221288.contigs.RAST.CDS.663.
- H+ + Prephenate → CO2 + H2O + keto-phenylpyruvate in the cytosol. prephenate dehydratase (EC 4.2.1.51), encoded by ERR2221288.contigs.RAST.CDS.1947.
- 2-Oxoglutarate + L-phenylalanine ⇌ L-glutamate + keto-phenylpyruvate in the cytosol. Phenylalanine Transaminase (EC 2.6.1.1, 2.6.1.42, 2.6.1.5, 2.6.1.57, 2.6.1.58, 2.6.1.9), encoded by ERR2221288.contigs.RAST.CDS.663 or (ERR2221288.contigs.RAST.CDS.155 and unknown gene).

Genes: ERR2221288.contigs.RAST.CDS.1941, ERR2221288.contigs.RAST.CDS.118, ERR2221288.contigs.RAST.CDS.173, ERR2221288.contigs.RAST.CDS.1940, ERR2221288.contigs.RAST.CDS.1938, ERR2221288.contigs.RAST.CDS.663, ERR2221288.contigs.RAST.CDS.155, ERR2221288.contigs.RAST.CDS.1947, ERR2221288.contigs.RAST.CDS.1945, ERR2221288.contigs.RAST.CDS.1939, ERR2221288.contigs.RAST.CDS.1946

Subsystem: Phenylalanine metabolism